Ergot alkaloid biosynthesis in Metarhizium acridum CQMa 102

Class: Alkaloid biosynthesis. Proteins placed by automatic annotation (unreviewed entries).

Member: 4-dimethylallyltryptophan synthase (EC 2.5.1.34). Genes: MAC_06989 (E9EAU1)
  dimethylallyl diphosphate + L-tryptophan = 4-(3-methylbut-2-enyl)-L-tryptophan + diphosphate [RHEA:14173]
Other members. Genes: MAC_00185 (E9DR16), MAC_06988 (E9EAU0)
